EMBL GEMs Mycoplasma spumans ATCC 19526, a genome-scale metabolic model of Mycoplasma spumans ATCC 19526: subsystems with one or two reactions
The model file names no subsystems; reactions are grouped by the subsystem or pathway that their identifiers have in BiGG, VMH, KEGG or MetaCyc, so a group may be only a fragment of its pathway.

Pyruvate metabolism
1. Acetate kinase (ACKr), EC 2.7.2.15
   Acetate + ATP <=> Acetyl phosphate + ADP  (cytosol)
   Genes: WP_027122867.1
2. Phosphotransacetylase (PTAr), EC 2.3.1.8
   Acetyl-CoA + Phosphate <=> Acetyl phosphate + CoA  (cytosol)

Nucleotide Metabolism
1. Adenylate kinase (Inorganic triphosphate) (ADK2), EC 2.7.4.3
   AMP + Inorganic triphosphate <=> ADP + Diphosphate  (cytosol)
   Genes: WP_084466298.1

TCA cycle
1. Pyruvate dehydrogenase (dihydrolipoamide dehydrogenase) reversible (PDHcr), EC 1.8.1.4
   NAD+ + Dihydrolipoamide => H+ + NADH + Lipoamide  (cytosol)
   Genes: WP_027123005.1
2. Oxoglutarate dehydrogenase (lipoamide) (AKGDa), EC 1.2.4.2
   2-Oxoglutarate + H+ + Lipoamide <=> CO2 + S Succinyldihydrolipoamide  (cytosol)

Citric Acid Cycle
1. Oxoglutarate dehydrogenase (dihydrolipoamide S-succinyltransferase) (AKGDb), EC 2.3.1.61
   CoA + S Succinyldihydrolipoamide => Succinyl-CoA + Dihydrolipoamide  (cytosol)
2. Succinyl-CoA synthetase (ADP-forming) (SUCOAS), EC 6.2.1.5
   ATP + CoA + Succinate <=> ADP + Phosphate + Succinyl-CoA  (cytosol)

Alanine and Aspartate Metabolism
1. L-alanine transaminase (ALATA_L), EC 2.6.1.2
   2-Oxoglutarate + L-Alanine <=> L-Glutamate + Pyruvate  (cytosol)
2. Asparagine synthetase (ASNS2), EC 6.3.1.1
   L-Aspartate + ATP + Ammonium => AMP + L-Asparagine + H+ + Diphosphate  (cytosol)
   Genes: WP_027122939.1

Tryptophan metabolism
1. Aldehyde dehydrogenase (indole-3-acetaldehyde, NAD) (ALDD20x), EC 1.2.1.3
   H2O + NAD+ + Indole 3 acetaldehyde => 2 H+ + NADH + Indole 3 acetate  (cytosol)
   Genes: WP_051520297.1

Cysteine Metabolism
1. Alanyl aminopeptidase (cys-gly) (AMPTASECG), EC 3.4.13.18
   Cys-Gly + H2O => L-Cysteine + Glycine  (cytosol)
   Genes: WP_027122481.1
2. Sulfate adenyltransferase (SADT2), EC 2.7.7.4
   ATP + GTP + H2O + Sulfate => Adenosine 5'-phosphosulfate + GDP + Phosphate + Diphosphate  (cytosol)
   Genes: WP_027122526.1

Sulfur metabolism
1. Adenosine 5'-phosphosulfate reductase; (APSR), EC 1.8.4.10
   Adenosine 5'-phosphosulfate + Reduced thioredoxin => AMP + 2 H+ + Sulfite + Oxidized thioredoxin  (cytosol)

Aromatic Compound degradation
1. Benzoate CoA ligase (BCOALIG), EC 6.2.1.25
   ATP + CoA + 4 H+ + Benzoate => AMP + Diphosphate + Benzoyl-CoA  (cytosol)
2. Benzoylsuccinyl-CoA thiolase (BSCT)
   CoA + 4 H+ + O-Succinylbenzoyl-CoA <=> Succinyl-CoA + Benzoyl-CoA  (cytosol)

Nitrogen metabolism
1. Carbamate kinase (CBMKr), EC 2.7.2.2
   ATP + CO2 + Ammonium <=> ADP + Carbamoyl phosphate + 2 H+  (cytosol)
   Genes: WP_027122843.1
2. Nitrite Reductase (Ubiquinole-8, periplasm) (NTRIR3pp)
   3 Ubiquinol-8 [cytosol] + 2 H+ [periplasm] + Nitrite [periplasm] => 3 Ubiquinone-8 [cytosol] + 2 H2O [periplasm] + Ammonium [periplasm]

Glycerolipid Synthesis
1. CDAPPA HP (CDAPPA_HP), EC 3.6.1.26
   H2O + CDP-Diacylglycerol Hp specific => CMP + 2 H+ + Phosphatidic acid Hp specific  (cytosol)
2. DASYN HP (DASYN_HP), EC 2.7.7.41
   CTP + H+ + Phosphatidic acid Hp specific <=> Diphosphate + CDP-Diacylglycerol Hp specific  (cytosol)
   Genes: WP_027122446.1

Transport, Outer Membrane
1. Fatty acid (dodecanoate) transport via facilitated irreversible diffusion (extracellular to periplasm) (DDCAtexi)
   Dodecanoate (n-C12:0) [extracellular space] => Dodecanoate (n-C12:0) [periplasm]

Folate biosynthesis
1. Dihydroneopterin aldolase (DHNPA_1)
   Dihydroneopterin => Glycolaldehyde + 2 Amino 4 hydroxy 6 hydroxymethyl 7 8 dihydropteridine  (cytosol)
2. Dihydropteroate synthase (DHPS)
   4-Aminobenzoate + 2 Amino 4 hydroxy 6 hydroxymethyl 7 8 dihydropteridine => Dihydropteroate + H2O  (cytosol)

Terpenoid backbone biosynthesis
1. 1-hydroxy-2-methyl-2-(E)-butenyl 4-diphosphate reductase (dmpp) (DMPPS_syn), EC 1.17.1.2
   H+ + 1-hydroxy-2-methyl-2-(E)-butenyl 4-diphosphate + NADPH => Dimethylallyl diphosphate + H2O + NADP+  (cytosol)

Fatty Acid Metabolism
1. FAO10
   ATP + 9 CoA + 7 FAD + 8 H2O + 8 NAD+ + Octadecenoate (n-C18:1) => 9 Acetyl-CoA + AMP + 7 FADH2 + 8 H+ + 8 NADH + Diphosphate  (cytosol)
2. FAO11
   ATP + 8 CoA + 6 FAD + 7 H2O + Hexadecenoate (n-C16:1) + 7 NAD+ => 8 Acetyl-CoA + AMP + 6 FADH2 + 7 H+ + 7 NADH + Diphosphate  (cytosol)

Fructose and mannose metabolism
1. D Fructose 1 phosphate D glyceraldehyde 3 phosphate lyase (FBA2), EC 4.1.2.13
   D-Fructose 1-phosphate <=> Dihydroxyacetone phosphate + D-Glyceraldehyde  (cytosol)
   Genes: WP_036476185.1

Glycine and Serine Metabolism
1. Glycine hydroxymethyltransferase, reversible (GHMT2r), EC 2.1.2.1
   L-Serine + 5,6,7,8-Tetrahydrofolate <=> Glycine + H2O + 5,10-Methylenetetrahydrofolate  (cytosol)
   Genes: WP_027122443.1
2. L-threonine dehydrogenase (THRD), EC 1.1.1.103
   NAD+ + L-Threonine => L-2-Amino-3-oxobutanoate + H+ + NADH  (cytosol)

Purine and Pyrimidine Biosynthesis
1. Guanylate kinase  GMPdATP (GK2), EC 2.7.4.8
   DATP + GMP <=> DADP + GDP  (cytosol)
   Genes: WP_027122427.1

Putative Transporters
1. 4-aminobutyrate/glutamate antiport (GLUABUTt7)
   4-Aminobutanoate [cytosol] + L-Glutamate [extracellular space] <=> L-Glutamate [cytosol] + 4-Aminobutanoate [extracellular space]

Glycerolipid metabolism
1. D-Glyceraldehyde dehydrogenase (GLYALDDr), EC 1.2.1.3
   D-Glyceraldehyde + H2O + NAD+ => (R)-Glycerate + 2 H+ + NADH  (cytosol)
   Genes: WP_051520297.1

Glyoxylate Metabolism
1. Glycerate kinase (GLYCK), EC 2.7.1.31
   ATP + (R)-Glycerate => 3-Phospho-D-glycerate + ADP + H+  (cytosol)

Butanoate metabolism
1. HCO3 equilibration reaction (HCO3E), EC 4.2.1.1
   CO2 + H2O <=> H+ + Bicarbonate  (cytosol)
   Genes: none (spontaneous)

Starch and sucrose metabolism
1. Alpha glucosidase (MALT), EC 3.2.1.20
   H2O + Maltose => 2 D-Glucose  (cytosol)
   Genes: WP_027122718.1

Wood Ljungadhl Pathway
1. 5,10-methylenetetrahydrofolate reductase (Ferredoxin) Electron bifurcating (MTHFR5)
   H+ + 5,10-Methylenetetrahydrofolate + 2 NADH + Ferredoxin (oxidized form 4:2) <=> 5-Methyltetrahydrofolate + 2 NAD+ + Ferredoxin (reduced form 4:2)  (cytosol)

Nucleotides and nucleic acids
1. NAD kinase  GTP (NADK1), EC 2.7.1.23
   GTP + NAD+ => GDP + H+ + NADP+  (cytosol)
2. NAD kinase  dTTP (NADK5), EC 2.7.1.23
   DTTP + NAD+ => DTDP + H+ + NADP+  (cytosol)

NAD Metabolism
1. Nicotinate-mononucleotide adenylyltransferase (NADS2), EC 6.3.5.1
   ATP + Deamino-NAD+ + L-Glutamine + H2O => AMP + L-Glutamate + H+ + NAD+ + Diphosphate  (cytosol)
   Genes: WP_027122695.1

Nicotinate and nicotinamide metabolism
1. NAPRTase (NAPRT), EC 2.4.2.11
   H+ + Nicotinate + 5-Phospho-alpha-D-ribose 1-diphosphate => Nicotinate D-ribonucleotide + Diphosphate  (cytosol)
   Genes: WP_027122981.1

Other
1. Ammomnium proton dissociation (NH3c)
   H+ + Ammonia <=> Ammonium  (cytosol)
   Genes: none (spontaneous)

Biomass and maintenance functions
1. Nucleoside-triphosphatase (ATP) (NTP1), EC 3.6.4.9
   ATP + H2O => ADP + H+ + Phosphate  (cytosol)
   Genes: WP_027122424.1 or WP_027122492.1 or WP_027122777.1
2. ATP maintenance requirement (ATPM), EC 3.6.1.15, 3.6.1.3, 3.6.1.5
   ATP + H2O => ADP + H+ + Phosphate  (cytosol)
   Genes: none (spontaneous)

Gluconeogenesis
1. Pyruvate dehydrogenase (lipoamide) (PDHa), EC 1.2.4.1
   H+ + Pyruvate + Lipoamide => CO2 + S-Acetyldihydrolipoamide  (cytosol)
2. Pyruvate dehydrogenase (dihydrolipoamide) reversible (PDHbr), EC 2.3.1.12
   CoA + S-Acetyldihydrolipoamide <=> Acetyl-CoA + Dihydrolipoamide  (cytosol)

Anaplerotic Reactions
1. Inorganic diphosphatase (PPA), EC 3.6.1.1
   H2O + Diphosphate => H+ + 2 Phosphate  (cytosol)
   Genes: WP_027122698.1

Histidine metabolism
1. Phosphoribosylpyrophosphate synthetase (PRPPS), EC 2.7.6.1
   ATP + Alpha-D-Ribose 5-phosphate <=> AMP + H+ + 5-Phospho-alpha-D-ribose 1-diphosphate  (cytosol)
   Genes: WP_027122827.1

Cofactor and Prosthetic Group Metabolism
1. Hydrogen peroxide reductase (thioredoxin) (THIORDXi), EC 1.11.1.16
   Hydrogen peroxide + Reduced thioredoxin => 2 H2O + Oxidized thioredoxin  (cytosol)
   Genes: WP_027122769.1 and WP_051520289.1

Glycine, serine, alanine, and threonine metabolism
1. L-allo-Threonine Aldolase (THRA2i), EC 4.1.2.5
   L-Allo-threonine => Acetaldehyde + Glycine  (cytosol)
   Genes: WP_027122443.1
2. Threonine aldolase (THRAi), EC 4.1.2.5
   L-Threonine => Acetaldehyde + Glycine  (cytosol)
   Genes: WP_027122443.1